Organism: Halomonas huangheensis. Proteins placed by automatic annotation (unreviewed entries).

Sub-pathway: (R)-pantoate from 3-methyl-2-oxobutanoate
Step 1 of 2: 3-methyl-2-oxobutanoate hydroxymethyltransferase (EC 2.1.2.11). Genes: panB (BJB45_19050, W1N6D3)
  (6R)-5,10-methylene-5,6,7,8-tetrahydrofolate + 3-methyl-2-oxobutanoate + H2O = 2-dehydropantoate + (6S)-5,6,7,8-tetrahydrofolate [RHEA:11824]
Step 2 of 2: 2-dehydropantoate 2-reductase (EC 1.1.1.169). Genes: BJB45_06540 (W1N1S5)
  (R)-pantoate + NADP(+) = 2-dehydropantoate + NADPH + H(+) [RHEA:16233]

Sub-pathway: (R)-pantothenate from (R)-pantoate and beta-alanine
Step 1 of 1: pantoate--beta-alanine ligase (AMP-forming) (EC 6.3.2.1). Genes: panC (BJB45_19055, W1N827)
  (R)-pantoate + beta-alanine + ATP = (R)-pantothenate + AMP + diphosphate + H(+) [RHEA:10912]

Pathway: (R)-pantothenate biosynthesis (cofactor biosynthesis) in Halomonas huangheensis.
